Organism: Oxalobacter paraformigenes. Proteins placed by automatic annotation (unreviewed entries).

Sub-pathway: L-leucine from 3-methyl-2-oxobutanoate
Step 1 of 4: 2-isopropylmalate synthase (EC 2.3.3.13). Genes: leuA (OFAG_00023, C3X6V7)
  3-methyl-2-oxobutanoate + acetyl-CoA + H2O = (2S)-2-isopropylmalate + CoA + H(+) [RHEA:21524]
Step 2 of 4: 3-isopropylmalate dehydratase (EC 4.2.1.33). Genes: leuD (OFAG_01329, C3X4P0), leuC (OFAG_01330, C3X4P1)
  (2R,3S)-3-isopropylmalate = (2S)-2-isopropylmalate [RHEA:32287]
Step 3 of 4: 3-isopropylmalate dehydrogenase (EC 1.1.1.85). Genes: leuB (OFAG_01328, C3X4N9)
  (2R,3S)-3-isopropylmalate + NAD(+) = 4-methyl-2-oxopentanoate + CO2 + NADH [RHEA:32271]
Step 4 of 4: branched-chain-amino-acid transaminase (EC 2.6.1.42). Genes: ilvE (OFAG_00237, C3X1J8)
  L-valine + 2-oxoglutarate = 3-methyl-2-oxobutanoate + L-glutamate [RHEA:24813]
  L-isoleucine + 2-oxoglutarate = (S)-3-methyl-2-oxopentanoate + L-glutamate [RHEA:24801]
  L-leucine + 2-oxoglutarate = 4-methyl-2-oxopentanoate + L-glutamate [RHEA:18321]

Pathway: L-leucine biosynthesis (amino-acid biosynthesis) in Oxalobacter paraformigenes.
